# Two-component system - Rhizobium oryzihabitans
KEGG pathway roy02020
Organism: Rhizobium oryzihabitans (Prokaryotes > Bacteria > Alphaproteobacteria > Rhizobium)
The steps and any description are KEGG's general ones. This genome's genes are matched to them by orthology.
Class: Environmental Information Processing > Signal transduction

## Interactions and regulation (reference wiring, genes placed by orthology)
* Key: -> activation, -| inhibition, => induced expression, =| repressed expression, --- binding, -+- dissociation, ..> indirect effect, -/- lost interaction, ... state change.
* Orthophosphate is linked to phoR (relation type not given)
* phoR -> phoB (phosphorylation)
* Potassium cation is linked to G3A56_14930 [envZ] (relation type not given)
* G3A56_14930 [envZ] -> G3A56_14935 [ompR] (phosphorylation)
* L-Noradrenaline/L-Adrenaline -> G3A56_13265 [qseC]
* G3A56_13265 [qseC] -> G3A56_13260 [qseB] (phosphorylation)
* G3A56_13260 [qseB] => G3A56_08250 [fliC] group (G3A56_08250 [fliC], G3A56_08355 [fliC], G3A56_08360 [fliC], G3A56_08365 [fliC]); motA
* Potassium cation -> G3A56_20900 [kdpD]
* G3A56_13645 [tctE] -> G3A56_13640 [tctD] (phosphorylation)
* G3A56_13640 [tctD] => G3A56_11055 [tctA]/G3A56_13620 [tctA]; G3A56_11060 [tctB]/G3A56_13625 [tctB]/G3A56_21280 [tctB]; G3A56_11065 [tctC]/G3A56_13630 [tctC]/G3A56_21290 [tctC]
* G3A56_09735 [glnD] -> G3A56_01250 [glnB]
* G3A56_01250 [glnB] -> G3A56_03870 [glnL]
* G3A56_03870 [glnL] -> ntrC (phosphorylation)
* ntrC => glnA group (glnA, G3A56_08075 [glnA], G3A56_10540 [glnA], G3A56_13885 [glnA], G3A56_15245 [glnA])
* Nitrogen is linked to G3A56_03870 [glnL] and G3A56_03860 [ntrY] (relation type not given)
* G3A56_03860 [ntrY] -> G3A56_03855 [ntrX] (phosphorylation)
* Succinate/(S)-Malate/L-Aspartate is linked to G3A56_11075 [dctB]/G3A56_18220 [dctB]/G3A56_26740 [dctB] (relation type not given)
* G3A56_11075 [dctB]/G3A56_18220 [dctB]/G3A56_26740 [dctB] -> G3A56_11070 [dctD] (phosphorylation)
* G3A56_11070 [dctD] => G3A56_18225 [dctA]
* L-Noradrenaline/L-Adrenaline is linked to G3A56_13265 [qseC] (relation type not given)
* G3A56_11455 [chvG] -> G3A56_11450 [chvI] (phosphorylation)
* the complex of G3A56_08490 [cheA] + G3A56_00575 [mcp] group (G3A56_00575 [mcp], G3A56_03000 [mcp], G3A56_05050 [mcp], G3A56_05700 [mcp], G3A56_06455 [mcp], G3A56_07125 [mcp], G3A56_07890 [mcp], G3A56_08445 [mcp], G3A56_08505 [mcp], G3A56_09535 [mcp], G3A56_09600 [mcp], G3A56_12680 [mcp], G3A56_14150 [mcp], G3A56_14760 [mcp], G3A56_14850 [mcp], G3A56_15085 [mcp], G3A56_17075 [mcp], G3A56_18370 [mcp], G3A56_18545 [mcp], G3A56_20580 [mcp], G3A56_26590 [mcp]) + G3A56_12685 [cheW]/G3A56_15545 [cheW] -> G3A56_08475 [cheY]/G3A56_08495 [cheY]; G3A56_08480 [cheB]/G3A56_16475 [cheB] (phosphorylation)
* G3A56_08480 [cheB]/G3A56_16475 [cheB] -| G3A56_00575 [mcp] group (demethylation)
* G3A56_08485 [cheR]/G3A56_16470 [cheR] -> G3A56_00575 [mcp] group (methylation)
* G3A56_06210 [divJ] -> G3A56_04425 [pleD]; G3A56_04430 [divK] (phosphorylation)
* G3A56_04430 [divK] -> G3A56_00630 [pleC]/G3A56_05895 [pleC]
* G3A56_04430 [divK] -| G3A56_04110 [cckA] (indirect effect)
* G3A56_04110 [cckA] -> G3A56_13780 [chpT] (phosphorylation)
* G3A56_13780 [chpT] -| G3A56_21420 [cpdR] (phosphorylation)
* G3A56_13780 [chpT] -> G3A56_13800 [ctrA] (phosphorylation)
* G3A56_00630 [pleC]/G3A56_05895 [pleC] -> G3A56_04425 [pleD] (phosphorylation)
* G3A56_04425 [pleD] is linked to 3',5'-Cyclic diGMP (relation type not given)
* G3A56_11360 [regB] -> G3A56_11365 [regA] (phosphorylation)
* G3A56_11365 [regA] => G3A56_11125 [CYC] group (G3A56_11125 [CYC], G3A56_21810 [CYC], G3A56_22325 [CYC], G3A56_23810 [CYC]); petA; G3A56_14775 [CYTB]; G3A56_14780 [CYC1]; ccoN; ccoO; G3A56_03390 [ccoQ]; G3A56_22635 [cydA]; cydB; cydX

## Genes
* phoR (G3A56_09380): phosphate regulon sensor histidine kinase PhoR [K07636; EC 2.7.13.3]
* phoB (G3A56_09350): phosphate regulon transcriptional regulatory protein PhoB [K07657]
* G3A56_09375: phosphonate ABC transporter substrate-binding protein [K02040]
* G3A56_14930: HAMP domain-containing protein [K07638; EC 2.7.13.3]
* G3A56_14935: response regulator transcription factor [K07659]
* G3A56_05925: Do family serine endopeptidase [K04771; EC 3.4.21.107]
* G3A56_06845: DegQ family serine endoprotease [K04771; EC 3.4.21.107]
* G3A56_15690: Do family serine endopeptidase [K04771; EC 3.4.21.107]
* G3A56_18100: efflux RND transporter periplasmic adaptor subunit [K07799]
* G3A56_18105: efflux RND transporter permease subunit [K07788]
* G3A56_13265: hypothetical protein [K07645; EC 2.7.13.3]
* G3A56_13260: response regulator transcription factor [K07666]
* G3A56_08250: flagellar protein FlaD [K02406]
* G3A56_08355: flagellin [K02406]
* G3A56_08360: flagellin [K02406]
* G3A56_08365: flagellar hook associated protein [K02406]
* motA (G3A56_08280): flagellar motor stator protein MotA [K02556]
* G3A56_20900: sensor histidine kinase KdpD [K07646; EC 2.7.13.3]
* kdpA (G3A56_20915): potassium-transporting ATPase subunit KdpA [K01546]
* kdpB (G3A56_20910): potassium-transporting ATPase subunit KdpB [K01547; EC 7.2.2.6]
* kdpC (G3A56_20905): potassium-transporting ATPase subunit KdpC [K01548]
* G3A56_13645: sensor histidine kinase [K07649; EC 2.7.13.3]
* G3A56_13640: response regulator transcription factor [K07774]
* G3A56_11055: tripartite tricarboxylate transporter permease [K07793]
* G3A56_13620: tripartite tricarboxylate transporter permease [K07793]
* G3A56_11060: tripartite tricarboxylate transporter TctB family protein [K07794]
* G3A56_13625: tripartite tricarboxylate transporter TctB family protein [K07794]
* G3A56_21280: tripartite tricarboxylate transporter TctB family protein [K07794]
* G3A56_11065: tripartite tricarboxylate transporter substrate binding protein BugD [K07795]
* G3A56_13630: tripartite tricarboxylate transporter substrate binding protein [K07795]
* G3A56_21290: tripartite tricarboxylate transporter substrate binding protein [K07795]
* G3A56_04665: heme A synthase [K02259; EC 1.17.99.9]
* dnaA (G3A56_09840): chromosomal replication initiator protein DnaA [K02313]
* mprF (G3A56_13350): bifunctional lysylphosphatidylglycerol flippase/synthetase MprF [K14205; EC 2.3.2.3]
* G3A56_11455: HAMP domain-containing protein [K14980; EC 2.7.13.3]
* G3A56_11450: response regulator transcription factor [K14981]
* G3A56_11850: CoA ester lyase [K01644; EC 4.1.3.34]
* G3A56_16980: beta-lactamase [K01467; EC 3.5.2.6]
* G3A56_23440: spore coat U domain-containing protein [K27078]
* G3A56_23455: spore coat U domain-containing protein [K27078]
* G3A56_23450: molecular chaperone [K07346]
* G3A56_23445: fimbrial biogenesis outer membrane usher protein [K07347]
* G3A56_10390: Flp family type IVb pilin [K02651]
* G3A56_19365: Flp family type IVb pilin [K02651]
* cpaB (G3A56_10400): Flp pilus assembly protein CpaB [K02279]
* G3A56_10405: type II and III secretion system protein family protein [K02280]
* G3A56_10415: CtpF protein [K02282]
* G3A56_10420: CpaF family protein [K02283; EC 7.4.2.8]
* G3A56_10425: type II secretion system F family protein [K12510]
* G3A56_10430: type II secretion system F family protein [K12511]
* G3A56_03090: hypothetical protein [K27080]
* G3A56_09735: [protein-PII] uridylyltransferase [K00990; EC 2.7.7.59]
* G3A56_01250: P-II family nitrogen regulator [K04751]
* G3A56_03870: nitrogen regulation protein NR(II) [K07708; EC 2.7.13.3]
* ntrC (G3A56_03865): nitrogen regulation protein NR(I) [K07712]
* glnA (G3A56_01245): type I glutamate--ammonia ligase [K01915; EC 6.3.1.2]
* G3A56_08075: glutamine synthetase [K01915; EC 6.3.1.2]
* G3A56_10540: glutamine synthetase [K01915; EC 6.3.1.2]
* G3A56_13885: glutamine synthetase [K01915; EC 6.3.1.2]
* G3A56_15245: glutamine synthetase [K01915; EC 6.3.1.2]
* G3A56_03860: PAS domain-containing sensor histidine kinase [K13598; EC 2.7.13.3]
* G3A56_03855: sigma-54-dependent Fis family transcriptional regulator [K13599]
* G3A56_08570: acetyl-CoA C-acetyltransferase [K00626; EC 2.3.1.9]
* G3A56_11950: acetyl-CoA C-acetyltransferase [K00626; EC 2.3.1.9]
* G3A56_19180: acetyl-CoA C-acyltransferase [K00626; EC 2.3.1.9]
* G3A56_11075: sensor histidine kinase [K10125; EC 2.7.13.3]
* G3A56_18220: sensor histidine kinase [K10125; EC 2.7.13.3]
* G3A56_26740: sensor histidine kinase [K10125; EC 2.7.13.3]
* G3A56_11070: sigma-54-dependent Fis family transcriptional regulator [K10126]
* G3A56_18225: dicarboxylate/amino acid:cation symporter [K11103]
* rpoN (G3A56_09800): RNA polymerase factor sigma-54 [K03092]
* G3A56_08485: protein-glutamate O-methyltransferase [K00575; EC 2.1.1.80]
* G3A56_16470: protein-glutamate O-methyltransferase CheR [K00575; EC 2.1.1.80]
* G3A56_00575: methyl-accepting chemotaxis protein [K03406]
* G3A56_03000: methyl-accepting chemotaxis protein [K03406]
* G3A56_05050: HAMP domain-containing protein [K03406]
* G3A56_05700: globin-coupled sensor protein [K03406]
* G3A56_06455: HAMP domain-containing protein [K03406]
* G3A56_07125: HAMP domain-containing protein [K03406]
* G3A56_07890: HAMP domain-containing protein [K03406]
* G3A56_08445: HAMP domain-containing protein [K03406]
* G3A56_08505: globin-coupled sensor protein [K03406]
* G3A56_09535: HAMP domain-containing protein [K03406]
* G3A56_09600: HAMP domain-containing protein [K03406]
* G3A56_12680: PAS domain-containing protein [K03406]
* G3A56_14150: methyl-accepting chemotaxis protein [K03406]
* G3A56_14760: HAMP domain-containing protein [K03406]
* G3A56_14850: methyl-accepting chemotaxis protein [K03406]
* G3A56_15085: HAMP domain-containing protein [K03406]
* G3A56_17075: PAS domain S-box protein [K03406]
* G3A56_18370: HAMP domain-containing protein [K03406]
* G3A56_18545: PAS domain S-box protein [K03406]
* G3A56_20580: methyl-accepting chemotaxis protein [K03406]
* G3A56_26590: PAS domain S-box protein [K03406]
* G3A56_12685: purine-binding chemotaxis protein CheW [K03408]
* G3A56_15545: purine-binding chemotaxis protein CheW [K03408]
* G3A56_08490: chemotaxis protein CheA [K03407; EC 2.7.13.3]
* G3A56_08475: response regulator [K03413]
* G3A56_08495: response regulator [K03413]
* G3A56_08480: chemotaxis response regulator protein-glutamate methylesterase [K03412; EC 3.1.1.61, 3.5.1.44]
* G3A56_16475: chemotaxis protein CheB [K03412; EC 3.1.1.61, 3.5.1.44]
* G3A56_25410: GAF domain-containing protein [K11354; EC 2.7.13.3]
* G3A56_00630: HAMP domain-containing histidine kinase [K07716; EC 2.7.13.3]
* G3A56_05895: PAS domain-containing protein [K07716; EC 2.7.13.3]
* G3A56_04425: PleD family two-component system response regulator [K02488; EC 2.7.7.65]
* G3A56_06210: PAS domain-containing sensor histidine kinase [K11357; EC 2.7.13.3]
* G3A56_04430: response regulator [K11443]
* G3A56_04110: response regulator [K13587; EC 2.7.13.3]
* G3A56_13780: histidine phosphotransferase [K13588]
* G3A56_13800: response regulator transcription factor [K13584]
* G3A56_21420: response regulator [K13589]
* G3A56_10275: TRAP transporter substrate-binding protein [K11688]
* G3A56_12070: TRAP transporter substrate-binding protein [K11688]
* G3A56_17315: TRAP transporter substrate-binding protein [K11688]
* G3A56_17420: DctP family TRAP transporter solute-binding subunit [K11688]
* G3A56_17980: DctP family TRAP transporter solute-binding subunit [K11688]
* G3A56_18020: TRAP transporter substrate-binding protein [K11688]
* G3A56_18575: TRAP transporter substrate-binding protein [K11688]
* G3A56_12080: TRAP transporter small permease [K11689]
* G3A56_16550: TRAP transporter small permease [K11689]
* G3A56_17310: TRAP transporter small permease [K11689]
* G3A56_17415: TRAP transporter small permease [K11689]
* G3A56_17985: TRAP transporter small permease [K11689]
* G3A56_18565: TRAP transporter small permease subunit [K11689]
* G3A56_12075: TRAP transporter large permease subunit [K11690]
* G3A56_16545: TRAP transporter large permease [K11690]
* G3A56_17305: TRAP transporter large permease [K11690]
* G3A56_17990: TRAP transporter large permease [K11690]
* G3A56_18570: TRAP transporter large permease subunit [K11690]
* G3A56_18025: TRAP transporter large permease subunit [K21393]
* G3A56_00780: glutaminase [K01425; EC 3.5.1.2]
* G3A56_11360: ActS/PrrB/RegB family redox-sensitive histidine kinase [K15011; EC 2.7.13.3]
* G3A56_11365: ActR/PrrA/RegA family redox response regulator transcription factor [K15012]
* petA (G3A56_14770): ubiquinol-cytochrome c reductase iron-sulfur subunit [K00411; EC 7.1.1.8]
* G3A56_14775: cytochrome b [K00412]
* G3A56_14780: cytochrome c1 [K00413]
* G3A56_11125: cytochrome c family protein [K08738]
* G3A56_21810: cytochrome c family protein [K08738]
* G3A56_22325: cytochrome c family protein [K08738]
* G3A56_23810: cytochrome c family protein [K08738]
* ccoN (G3A56_03380): cytochrome-c oxidase, cbb3-type subunit I [K00404; EC 7.1.1.9]
* ccoO (G3A56_03385): cytochrome-c oxidase, cbb3-type subunit II [K00405]
* G3A56_03390: CcoQ/FixQ family Cbb3-type cytochrome c oxidase assembly chaperone [K00407]
* G3A56_22635: cytochrome bd-I ubiquinol oxidase subunit CydA [K00425; EC 7.1.1.7]
* cydB (G3A56_22640): cytochrome d ubiquinol oxidase subunit II [K00426; EC 7.1.1.7]
* cydX (G3A56_22645): cytochrome bd-I oxidase subunit CydX [K00424; EC 7.1.1.7]
* G3A56_18095: polysaccharide export protein [K01991]
* G3A56_12385: low molecular weight phosphotyrosine protein phosphatase [K25307; EC 3.1.3.48]
* G3A56_04680: chain-length determining protein [K16692; EC 2.7.10.3]
* G3A56_17055: DUF4880 domain-containing protein [K07165]
* G3A56_17290: DUF4880 domain-containing protein [K07165]
* G3A56_18740: FecR family protein [K07165]
